# Protein homeostasis > proteolysis > serine-type peptidase activities > chloroplast Clp-type protease complex > non-proteolytic core component ClpR

Organism: Salvia bowleyana
Source: MapMan bin assignment (PLAZA 5.0)

Genes assigned to this bin (3):
- SalBow3G3460
- SalBow7G4273
- SalBow6G2265

Identifier: 19.4.2.9.2
Parent bin: Protein homeostasis > proteolysis > serine-type peptidase activities > chloroplast Clp-type protease complex
